CoA synthesis in Bacteroides finegoldii ERR1022319
Subsystem of AGORA2 Bacteroides finegoldii ERR1022319, a genome-scale metabolic model of Bacteroides finegoldii ERR1022319, version 2.01. It holds 10 reactions and 8 genes.

1. acyl-carrier protein synthase (ACPS1), EC 2.7.8.7
   apoprotein + CoA => acyl carrier protein + H+ + adenosine 3,5-bismonophosphate(4-)  (cytosol)

2. 3-methyl-2-oxobutanoate hydroxymethyltransferase (MOHMT), EC 2.1.2.11
   3-methyl-2-oxobutanoate + H2O + 5,10-Methylenetetrahydrofolate => 2-Dehydropantoate + 5,6,7,8-Tetrahydrofolate  (cytosol)
   Genes: ERR1022319.contigs.RAST.CDS.1404

3. 2 dehydropantoate 2 reductase (DPRr), EC 1.1.1.169
   2-Dehydropantoate + H+ + NADPH <=> NADP+ + (R)-Pantoate  (cytosol)
   Genes: ERR1022319.contigs.RAST.CDS.964 or ERR1022319.contigs.RAST.CDS.1570

4. pantothenate synthase (PANTS), EC 6.3.2.1
   beta-alanine + ATP + (R)-Pantoate => AMP + H+ + (R)-Pantothenate + Diphosphate  (cytosol)
   Genes: ERR1022319.contigs.RAST.CDS.4112

5. Pantothenate Kinase (PNTK), EC 2.7.1.33
   ATP + (R)-Pantothenate => D-4-Phosphopantothenate + ADP + H+  (cytosol)
   Genes: ERR1022319.contigs.RAST.CDS.2712

6. Phosphopantothenate-Cysteine Ligase (PPNCL3), EC 6.3.2.-, 6.3.2.5
   D-4-Phosphopantothenate + ATP + L-cysteine => N-((R)-4-Phosphopantothenoyl)-L-cysteine + AMP + H+ + Diphosphate  (cytosol)
   Genes: ERR1022319.contigs.RAST.CDS.1989

7. Phosphopantothenoylcysteine Decarboxylase (PPCDC), EC 4.1.1.36
   N-((R)-4-Phosphopantothenoyl)-L-cysteine + H+ => CO2 + Pantetheine 4-phosphate  (cytosol)
   Genes: ERR1022319.contigs.RAST.CDS.1989 and ERR1022319.contigs.RAST.CDS.1989

8. Phosphopantetheine Adenylyltransferase (Ec 2.7.7.3) (PTPAT)
   ATP + H+ + Pantetheine 4-phosphate => Dephospho-CoA + Diphosphate  (cytosol)
   Genes: ERR1022319.contigs.RAST.CDS.303

9. Dephospho Coenzyme A Kinase (DPCOAK), EC 2.7.1.24
   ATP + Dephospho-CoA => ADP + CoA + H+  (cytosol)
   Genes: ERR1022319.contigs.RAST.CDS.3543

10. (R)-4-Phosphopantothenate:L-Cysteine Ligase Ec:6.3.2.5 (r0671)
   D-4-Phosphopantothenate + CTP + L-cysteine => N-((R)-4-Phosphopantothenoyl)-L-cysteine + CMP + H+ + Diphosphate  (cytosol)
   Genes: ERR1022319.contigs.RAST.CDS.1989